S-adenosylmethioninamine biosynthesis in Athene cunicularia

Class: Amine and polyamine biosynthesis. Proteins placed by automatic annotation (unreviewed entries).

Sub-pathway: S-adenosylmethioninamine from S-adenosyl-L-methionine
Step 1 of 1: adenosylmethionine decarboxylase (EC 4.1.1.50). Genes: AMD1 (A0A663LW27)
  S-adenosyl-L-methionine + H(+) = S-adenosyl 3-(methylsulfanyl)propylamine + CO2 [RHEA:15981]
